Lipoprotein biosynthesis (signal peptide cleavage) in Acetoanaerobium noterae

Class: Protein modification. Proteins placed by automatic annotation (unreviewed entries).

Other members. Genes: lspA (SAMN02745120_0651, A0A1T5A1C4), lspA (SAMN02745120_2753, A0A1T5DF21)
